# Ubiquinone and other terpenoid-quinone biosynthesis - Hymenobacter cellulosivorans
KEGG pathway hcf00130
Organism: Hymenobacter cellulosivorans (Prokaryotes > Bacteria > Bacteroidota > Hymenobacter)
The steps and any description are KEGG's general ones. This genome's genes are matched to them by orthology.
Class: Metabolism > Metabolism of cofactors and vitamins

Ubiquinone (UQ), also called coenzyme Q, and plastoquinone (PQ) are electron carriers in oxidative phosphorylation and photosynthesis, respectively. The quinoid nucleus of ubiquinone is derived from the shikimate pathway; 4-hydroxybenzoate is directly formed from chorismate in bacteria, while it can be formed from either chorismate or tyrosine in yeast. The following biosynthesis of terpenoid moiety involves reactions of prenylation, decarboxylation, and three hydroxylations alternating with three methylations. The order of these reactions are somewhat different between bacteria and yeast. Phylloquinone (vitamin K1), menaquinone (vitamin K2), and tocopherol (vitamin E) are fat-soluble vitamins. Phylloquinone is a compound present in all photosynthetic plants serving as a cofactor for photosystem I-mediated electron transport. Menaquinone is an obligatory component of the electron-transfer pathway in bacteria.

Menaquinone biosynthesis, chorismate (+ polyprenyl-PP) => menaquinol (module M00116, partly present)
Step 1: Chorismate <=> Isochorismate (R01717, EC 5.4.4.2). Catalysed by isochorismate synthase: MUN80_22620.
Step 2: Isochorismate => 2-Succinyl-5-enolpyruvyl-6-hydroxy-3-cyclohexene-1-carboxylate. Isochorismate + 2-Oxoglutarate <=> 2-Succinyl-5-enolpyruvyl-6-hydroxy-3-cyclohexene-1-carboxylate + CO2 (R08165, EC 2.2.1.9). Catalysed by 2-succinyl-5-enolpyruvyl-6-hydroxy-3-cyclohexene-1-carboxylate synthase: menD (MUN80_22625).
Step 3: 2-Succinyl-5-enolpyruvyl-6-hydroxy-3-cyclohexene-1-carboxylate => (1R,6R)-6-Hydroxy-2-succinylcyclohexa-2,4-diene-1-carboxylate. Reaction R08166. No gene is listed for this step.
Step 4: (1R,6R)-6-Hydroxy-2-succinylcyclohexa-2,4-diene-1-carboxylate => 2-Succinylbenzoate. 2-Succinylbenzoate + H2O <=> (1R,6R)-6-Hydroxy-2-succinylcyclohexa-2,4-diene-1-carboxylate (R04031, EC 4.2.1.113). Catalysed by o-succinylbenzoate synthase: menC (MUN80_22135).
Step 5: 2-Succinylbenzoate => 2-Succinylbenzoyl-CoA. ATP + 2-Succinylbenzoate + CoA <=> AMP + Diphosphate + 2-Succinylbenzoyl-CoA (R04030, EC 6.2.1.26). Catalysed by o-succinylbenzoate---CoA ligase: MUN80_22670.
Step 6: 2-Succinylbenzoyl-CoA <=> 1,4-Dihydroxy-2-naphthoyl-CoA. 2-Succinylbenzoyl-CoA <=> 1,4-Dihydroxy-2-naphthoyl-CoA + H2O (R07263, EC 4.1.3.36). Catalysed by naphthoate synthase: menB (MUN80_22630).
Step 7: 1,4-Dihydroxy-2-naphthoyl-CoA => 1,4-Dihydroxy-2-naphthoate. 1,4-Dihydroxy-2-naphthoyl-CoA + H2O <=> 1,4-Dihydroxy-2-naphthoate + CoA (R07262, EC 3.1.2.28). Catalysed by 1,4-dihydroxy-2-naphthoyl-CoA hydrolase: MUN80_22615.
Step 8: 1,4-Dihydroxy-2-naphthoate + all-trans-Polyprenyl diphosphate => Demethylmenaquinol. all-trans-Polyprenyl diphosphate + 1,4-Dihydroxy-2-naphthoate <=> Demethylmenaquinol + Diphosphate + CO2 (R10757, EC 2.5.1.74). Catalysed by 1,4-dihydroxy-2-naphthoate polyprenyltransferase: MUN80_22990.
Step 9: Demethylmenaquinol => Menaquinol. Demethylmenaquinol + S-Adenosyl-L-methionine <=> Menaquinol + S-Adenosyl-L-homocysteine (R09736, EC 2.1.1.163). Catalysed by demethylmenaquinone methyltransferase / 2-methoxy-6-polyprenyl-1,4-benzoquinol methylase: ubiE (MUN80_16540).

Further reactions
- 2-Methoxy-6-all-trans-polyprenyl-1,4-benzoquinol => 5-Methoxy-2-methyl-3-(all-trans-polyprenyl)benzene-1,4-diol. S-Adenosyl-L-methionine + 2-Methoxy-6-all-trans-polyprenyl-1,4-benzoquinol <=> S-Adenosyl-L-homocysteine + 5-Methoxy-2-methyl-3-(all-trans-polyprenyl)benzene-1,4-diol (R09737, EC 2.1.1.201). Catalysed by demethylmenaquinone methyltransferase / 2-methoxy-6-polyprenyl-1,4-benzoquinol methylase: ubiE.
- Phylloquinone => Phylloquinol. Phylloquinone + NADH + H+ <=> Phylloquinol + NAD+ (R03816, EC 1.6.5.2). Catalysed by NAD(P)H dehydrogenase (quinone): wrbA (MUN80_01350); NAD(P)H dehydrogenase (quinone): MUN80_01300, MUN80_02810, MUN80_23565.
- Menaquinone => Menaquinol. Menaquinone + H+ + NADH <=> Menaquinol + NAD+ (R02964, EC 1.6.5.2). Catalysed by NAD(P)H dehydrogenase (quinone): wrbA; NAD(P)H dehydrogenase (quinone): MUN80_01300, MUN80_02810, MUN80_23565.
- 3-(4-Hydroxyphenyl)pyruvate => Homogentisate. 3-(4-Hydroxyphenyl)pyruvate + Oxygen <=> Homogentisate + CO2 (R02521, EC 1.13.11.27). Catalysed by 4-hydroxyphenylpyruvate dioxygenase: hppD (MUN80_22095).
- 2-Polyprenyl-6-methoxy-1,4-benzoquinone + S-Adenosyl-L-methionine <=> 2-Polyprenyl-3-methyl-6-methoxy-1,4-benzoquinone + S-Adenosyl-L-homocysteine (R08774). Catalysed by demethylmenaquinone methyltransferase / 2-methoxy-6-polyprenyl-1,4-benzoquinol methylase: ubiE.

Compounds on the reference map, across all species
L-Tyrosine; 4-Hydroxybenzoate; p-Coumaroyl-CoA; Chorismate; Geranyl diphosphate; Geranylgeranyl diphosphate; Ubiquinol; Ubiquinone; trans-Cinnamate; Homogentisate; 4-Coumarate; Menaquinone; Isochorismate; 3-(4-Hydroxyphenyl)pyruvate; Phylloquinone; alpha-Tocopherol; gamma-Tocopherol; 2-Succinylbenzoate; 4-Hydroxybenzoyl-CoA; 2-Succinylbenzoyl-CoA; Phylloquinol; 1,4-Dihydroxy-2-naphthoate; (R)-3-(4-Hydroxyphenyl)lactate; 4-(beta-D-Glucosyloxy)benzoate; all-trans-Nonaprenyl diphosphate; Phytyl diphosphate; 2-Polyprenylphenol; (1R,6R)-6-Hydroxy-2-succinylcyclohexa-2,4-diene-1-carboxylate; Menaquinol; all-trans-Polyprenyl diphosphate; 4-Hydroxy-3-polyprenylbenzoate; Vitamin K1 epoxide; Spirodilactone; Geranylhydroquinone; 2-Phytyl-1,4-naphthoquinone; delta-Tocopherol; beta-Tocopherol; alpha-Tocotrienol; beta-Tocotrienol; gamma-Tocotrienol; delta-Tocotrienol; 1,4-Dihydroxy-2-naphthoyl-CoA; 2-Methyl-6-phytylquinol; 2,3-Dimethyl-5-phytylquinol; 2-Succinyl-5-enolpyruvyl-6-hydroxy-3-cyclohexene-1-carboxylate; Plastoquinol-9; Futalosine; Dehypoxanthine futalosine; Cyclic dehypoxanthine futalosine; 1,4-Dihydroxy-6-naphthoate; Shikonin; 2-Polyprenyl-6-hydroxyphenol; 2-Polyprenyl-6-methoxyphenol; 3,4-Dihydroxy-5-polyprenylbenzoate; 3-Methoxy-4-hydroxy-5-polyprenylbenzoate; 2-Polyprenyl-3-methyl-6-methoxy-1,4-benzoquinone; 2-Polyprenyl-3-methyl-5-hydroxy-6-methoxy-1,4-benzoquinone; 2-Methyl-6-solanyl-1,4-benzoquinol; Geranyl-hydroxybenzoate; 3''-Hydroxy-geranylhydroquinone; Deoxyshikonin; Dihydroechinofuran; Dihydroshikonofuran; Demethylmenaquinol; 2-Methoxy-6-all-trans-polyprenyl-1,4-benzoquinol; 5-Methoxy-2-methyl-3-(all-trans-polyprenyl)benzene-1,4-diol; 2,3-Epoxymenaquinone; 6-Geranylgeranyl-2-methylbenzene-1,4-diol; 6-Geranylgeranyl-2,3-dimethylbenzene-1,4-diol; 3-[(1-Carboxyvinyl)oxy]benzoate; 6-Amino-6-deoxyfutalosine; Demethylphylloquinol; 3-Demethylubiquinol; 2-Carboxy-1,4-naphthoquinone

Related pathways
- Oxidative phosphorylation; Phenylalanine, tyrosine and tryptophan biosynthesis; Terpenoid backbone biosynthesis
